Gluconeogenesis in Myroides odoratus

Class: Carbohydrate biosynthesis. Proteins placed by automatic annotation (unreviewed entries).

Member: glucose-6-phosphate isomerase (EC 5.3.1.9). Genes: pgi (NCTC11179_02941, A0A378U2C4)
  alpha-D-glucose 6-phosphate = beta-D-fructose 6-phosphate [RHEA:11816]
Member: triose-phosphate isomerase (EC 5.3.1.1). Genes: pgk (NCTC11179_03763, A0A378U6W5)
  D-glyceraldehyde 3-phosphate = dihydroxyacetone phosphate [RHEA:18585]
Member: phosphoenolpyruvate carboxykinase (ATP) (EC 4.1.1.49). Genes: pckA (NCTC11179_02457, A0A378U492)
  oxaloacetate + ATP = phosphoenolpyruvate + ADP + CO2 [RHEA:18617]
